A KEGG organism pathway
Organism: Gloeobacter violaceus (Prokaryotes > Bacteria > Cyanobacteriota > Gloeobacter)
Genes are placed on KEGG's reference pathway by orthology. The organism may not use every step.

Reactions:
  di-trans,poly-cis-Undecaprenyl diphosphate => di-trans,poly-cis-Undecaprenyl phosphate. di-trans,poly-cis-Undecaprenyl diphosphate + H2O <=> di-trans,poly-cis-Undecaprenyl phosphate + Orthophosphate (R05627, EC 3.6.1.27). Catalysed by undecaprenyl-diphosphatase: ORF_ID:glr3281 (glr3281).
  UDP-N-acetyl-D-glucosamine + di-trans,poly-cis-Undecaprenyl phosphate => N-Acetyl-alpha-D-glucosaminyl-diphospho-ditrans,octacis-undecaprenol. UDP-N-acetyl-D-glucosamine + di-trans,poly-cis-Undecaprenyl phosphate <=> N-Acetyl-alpha-D-glucosaminyl-diphospho-ditrans,octacis-undecaprenol + UMP (R12859, EC 2.7.8.33). Catalysed by UDP-GlcNAc:undecaprenyl-phosphate/decaprenyl-phosphate GlcNAc-1-phosphate transferase: ORF_ID:gll2352 (gll2352).
  N-Acetyl-alpha-D-glucosaminyl-diphospho-ditrans,octacis-undecaprenol + UDP-N-acetyl-D-mannosamine => N-Acetyl-beta-D-mannosaminyl-(1->4)-N-acetyl-alpha-D-glucosaminyl-diphospho-ditrans,octacis-undecaprenol. UDP-N-acetyl-D-mannosamine + N-Acetyl-alpha-D-glucosaminyl-diphospho-ditrans,octacis-undecaprenol <=> N-Acetyl-beta-D-mannosaminyl-(1->4)-N-acetyl-alpha-D-glucosaminyl-diphospho-ditrans,octacis-undecaprenol + UDP (R06129, EC 2.4.1.187). Catalysed by N-acetylglucosaminyldiphosphoundecaprenol N-acetyl-beta-D-mannosaminyltransferase: ORF_ID:gll0650 (gll0650).
  UDP-D-glucose + 1,2-Diacyl-sn-glycerol => beta-Glc-DAG. UDP-D-glucose + 1,2-Diacyl-sn-glycerol <=> UDP + beta-Glc-DAG (R12898, EC 2.4.1.315). Catalysed by processive 1,2-diacylglycerol beta-glucosyltransferase: ORF_ID:glr3229 (glr3229).
  UDP-D-glucose + beta-Glc-DAG => Glc2-DAG. UDP-D-glucose + beta-Glc-DAG <=> UDP + Glc2-DAG (R12899, EC 2.4.1.315). Catalysed by processive 1,2-diacylglycerol beta-glucosyltransferase: ORF_ID:glr3229.

Other genes on the map:
  ORF_ID:gll3479 (gll3479): hypothetical protein [K01005; EC 2.7.8.-]

The pathway described above: Teichoic acid biosynthesis - Gloeobacter violaceus
KEGG pathway gvi00552
Class: Metabolism > Glycan biosynthesis and metabolism
